A KEGG organism pathway
Organism: Chlorocebus sabaeus (green monkey) (Eukaryotes > Animals > Mammals > Primates)
Projected from a reference pathway through KEGG orthologs, so not all of it need apply to this organism.

Reaction sequence 1:
1) Lactosylceramide => Globotriaosylceramide. UDP-D-galactose + Lactosylceramide <=> UDP + Globotriaosylceramide (R05960, EC 2.4.1.228). Catalysed by lactosylceramide 4-alpha-galactosyltransferase: A4GALT (103223426).
2) Globotriaosylceramide => Globoside. UDP-N-acetyl-D-galactosamine + Globotriaosylceramide <=> UDP + Globoside (R05962, EC 2.4.1.79). Catalysed by galactosylgalactosylglucosylceramide beta-D-acetylgalactosaminyltransferase: B3GALNT1 (103241387).

Further reactions:
  Lactosylceramide => iGb3-Cer. UDP-D-galactose + Lactosylceramide <=> UDP + iGb3-Cer (R11320, EC 2.4.1.87). Catalysed by alpha-1,3-galactosyltransferase 2: A3GALT2 (103225947).
  iGb3-Cer => iGb4-Cer. UDP-N-acetyl-D-galactosamine + iGb3-Cer <=> UDP + iGb4-Cer (R11321, EC 2.4.1.79). Catalysed by galactosylgalactosylglucosylceramide beta-D-acetylgalactosaminyltransferase: B3GALNT1.
  iGb4-Cer => (Gal)2 (GalNAc)2 (Glc)1 (Cer)1. UDP-N-acetyl-D-galactosamine + iGb4-Cer <=> UDP + G02977 (R11322, EC 2.4.1.88). Catalysed by globoside alpha-N-acetylgalactosaminyltransferase: GBGT1 (103239703).
  Globotriaosylceramide => Lactosylceramide. H2O + Globotriaosylceramide <=> D-Galactose + Lactosylceramide (R05961, EC 3.2.1.22). Catalysed by alpha-galactosidase: GLA (103232361).
  Globoside => Globotriaosylceramide. H2O + Globoside <=> N-Acetyl-D-galactosamine + Globotriaosylceramide (R05963, EC 3.2.1.52). Catalysed by hexosaminidase: HEXA (103245373), HEXB (103223154).
  Globoside => Galactosylgloboside. UDP-D-galactose + Globoside <=> UDP + Galactosylgloboside (R05964, EC 2.4.1.-). Catalysed by beta-1,3-galactosyltransferase 5: B3GALT5 (103218998).
  (Gal)4 (GalNAc)1 (Glc)1 (GlcNAc)1 (Cer)1 => (Gal)4 (GalNAc)1 (Glc)1 (GlcNAc)1 (LFuc)1 (Cer)1. GDP-L-fucose + G00103 <=> GDP + G00104 (R05904, EC 2.4.1.152). Catalysed by 4-galactosyl-N-acetylglucosaminide 3-alpha-L-fucosyltransferase: FUT9 (103240132).
  Galactosylgloboside => Monosialylgalactosylgloboside. CMP-N-acetylneuraminate + Galactosylgloboside <=> CMP + Monosialylgalactosylgloboside (R05967, EC 2.4.3.2). Catalysed by beta-galactoside alpha-2,3-sialyltransferase (sialyltransferase 4A): ST3GAL1 (103237477); beta-galactoside alpha-2,3-sialyltransferase (sialyltransferase 4B): ST3GAL2 (103233157).
  Monosialylgalactosylgloboside => V3(NeuAc)2-Gb5Cer. Monosialylgalactosylgloboside + CMP-N-acetylneuraminate <=> V3(NeuAc)2-Gb5Cer + CMP (R13175, EC 2.4.3.8). Catalysed by alpha-N-acetylneuraminate alpha-2,8-sialyltransferase (sialyltransferase 8A): ST8SIA1 (103218743).
  Galactosylgloboside => Globo-H. GDP-L-fucose + Galactosylgloboside <=> GDP + Globo-H (R05968, EC 2.4.1.69). Catalysed by galactoside 2-L-fucosyltransferase 1/2: FUT2 (103234986), 103234988, FUT1 (103234996).
  Globoside => Forssman antigen. UDP-N-acetyl-D-galactosamine + Globoside <=> UDP + Forssman antigen (R05965, EC 2.4.1.88). Catalysed by globoside alpha-N-acetylgalactosaminyltransferase: GBGT1.
  Forssman antigen => Globoside. H2O + Forssman antigen <=> N-Acetyl-D-galactosamine + Globoside (R05966, EC 3.2.1.49). Catalysed by alpha-N-acetylgalactosaminidase: NAGA (103223407).
  Globoside => IV4-alpha-Gal-Gb4Cer. UDP-D-galactose + Globoside <=> UDP + IV4-alpha-Gal-Gb4Cer (R11376, EC 2.4.1.228). Catalysed by lactosylceramide 4-alpha-galactosyltransferase: A4GALT.
  IV4-alpha-Gal-Gb4Cer => NORint. UDP-N-acetyl-D-galactosamine + IV4-alpha-Gal-Gb4Cer <=> UDP + NORint (R11379, EC 2.4.1.79). Catalysed by galactosylgalactosylglucosylceramide beta-D-acetylgalactosaminyltransferase: B3GALNT1.
  NORint => NOR2 antigen. UDP-D-galactose + NORint <=> UDP + NOR2 antigen (R11377, EC 2.4.1.228). Catalysed by lactosylceramide 4-alpha-galactosyltransferase: A4GALT.

The pathway described above: Glycosphingolipid biosynthesis - globo and isoglobo series - Chlorocebus sabaeus (green monkey)
KEGG pathway csab00603
Class: Metabolism > Glycan biosynthesis and metabolism

Modules complete in this genome:
  Glycosphingolipid biosynthesis, globo-series, LacCer => Gb4Cer (M00068)
